Cofactor and Prosthetic Group Biosynthesis in Streptococcus entericus DSM 14446
Subsystem of EMBL GEMs Streptococcus entericus DSM 14446, a genome-scale metabolic model of Streptococcus entericus DSM 14446. It holds 54 reactions and 38 genes.
The model file names no subsystems; reactions are grouped by the subsystem or pathway that their identifiers have in BiGG, VMH, KEGG or MetaCyc, so a group may be only a fragment of its pathway.

reaction | equation | compartment | EC | gene rule | PMID
4-aminobenzoate synthase | 4-amino-4-deoxychorismate => 4-Aminobenzoate + H+ + Pyruvate | cytosol | 4.1.3.38 | WP_018368652.1 | -
2,3-dihydroxybenzoylserine hydrolase | 2,3-dihydroxybenzoylserine + H2O => 2,3-Dihydroxybenzoate + L-Serine | cytosol | - | - | -
2,3-dihydroxybenzoate adenylate synthase | 2,3-Dihydroxybenzoate + ATP + H+ => (2,3-Dihydroxybenzoyl)adenylate + Diphosphate | cytosol | 2.7.7.58 | - | -
Enterochelin synthase | 3 (2,3-Dihydroxybenzoyl)adenylate + 3 L-seryl-AMP => 6 AMP + Enterochelin + 6 H+ | cytosol | - | - | -
(L-seryl)adenylate synthase | ATP + H+ + L-Serine <=> Diphosphate + L-seryl-AMP | cytosol | - | - | -
Dihydrofolate synthase | ATP + Dihydropteroate + L-Glutamate => ADP + 7,8-Dihydrofolate + H+ + Phosphate | cytosol | 6.3.2.17 | WP_018369172.1 or WP_026216565.1 | -
Dihydrofolate reductase | 7,8-Dihydrofolate + H+ + Nicotinamide adenine dinucleotide phosphate - reduced <=> Nicotinamide adenine dinucleotide phosphate + 5,6,7,8-Tetrahydrofolate | cytosol | 1.5.1.3 | WP_018367349.1 | -
Flavin reductase | H+ + Nicotinamide adenine dinucleotide phosphate - reduced + Riboflavin => Nicotinamide adenine dinucleotide phosphate + Reduced riboflavin | cytosol | 1.5.1.41 | WP_018368026.1 | -
Flavin reductase (NAD) | H+ + Nicotinamide adenine dinucleotide - reduced + Riboflavin => Nicotinamide adenine dinucleotide + Reduced riboflavin | cytosol | 1.5.1.41 | WP_018368026.1 | -
GDP diphosphokinase | ATP + GDP => AMP + H+ + Guanosine 3',5'-bis(diphosphate) | cytosol | 2.7.6.5 | WP_083907113.1 | -
Guanosine-3',5'-bis(diphosphate) 3'-diphosphatase | H2O + Guanosine 3',5'-bis(diphosphate) => GDP + Diphosphate | cytosol | 3.1.7.2 | WP_083907113.1 | -
Glutathione oxidoreductase | Oxidized glutathione + H+ + Nicotinamide adenine dinucleotide phosphate - reduced <=> 2 Reduced glutathione + Nicotinamide adenine dinucleotide phosphate | cytosol | 1.8.1.7 | WP_018367427.1 | -
GTP cyclohydrolase I | GTP + H2O => 2-Amino-4-hydroxy-6-(erythro-1,2,3-trihydroxypropyl)dihydropteridine triphosphate + Formate + H+ | cytosol | 3.5.4.16 | WP_018369171.1 | -
Dihydroneopterin triphosphate pyrophosphatase | 2-Amino-4-hydroxy-6-(erythro-1,2,3-trihydroxypropyl)dihydropteridine triphosphate + H2O => Dihydroneopterin monophosphate + H+ + Diphosphate | cytosol | 3.6.1.67 | WP_018367269.1 or WP_018368274.1 or WP_018368859.1 or WP_018368860.1 or WP_018368907.1 | -
Dihydroneopterin monophosphate dephosphorylase | Dihydroneopterin monophosphate + H2O => Dihydroneopterin + Phosphate | cytosol | 3.6.1.- | WP_018367269.1 or WP_018368002.1 or WP_018368274.1 | -
GTP diphosphokinase | ATP + GTP => AMP + Guanosine 3'-diphosphate 5'-triphosphate + H+ | cytosol | 2.7.6.5 | WP_018367890.1 or WP_018368085.1 or WP_083907113.1 | -
Guanosine 3'-diphosphate 5'-triphosphate 3'-diphosphatase | Guanosine 3'-diphosphate 5'-triphosphate + H2O => GTP + Diphosphate | cytosol | 3.1.7.2 | WP_083907113.1 | -
Hydroxyethylthiazole kinase | 4-Methyl-5-(2-hydroxyethyl)-thiazole + ATP => 4-Methyl-5-(2-phosphoethyl)-thiazole + ADP + H+ | cytosol | 2.7.1.50 | - | -
Thiamine-phosphate diphosphorylase | 2-Methyl-4-amino-5-hydroxymethylpyrimidine diphosphate + 4-Methyl-5-(2-phosphoethyl)-thiazole + H+ => Diphosphate + Thiamin monophosphate | cytosol | 2.5.1.3 | - | -
Thiamine-phosphate kinase | ATP + Thiamin monophosphate => ADP + Thiamine diphosphate | cytosol | 2.7.4.16 | - | -
Hydroxymethylpyrimidine kinase (ATP) | 4-Amino-5-hydroxymethyl-2-methylpyrimidine + ATP => 4-Amino-2-methyl-5-phosphomethylpyrimidine + ADP + H+ | cytosol | 2.7.1.49 | WP_018367689.1 | -
Phosphomethylpyrimidine kinase | 4-Amino-2-methyl-5-phosphomethylpyrimidine + ATP => 2-Methyl-4-amino-5-hydroxymethylpyrimidine diphosphate + ADP | cytosol | 2.7.4.7 | WP_018367689.1 | -
2-Methyl-4-amino-5-hydroxymethylpyrimidine diphosphatase | 2-Methyl-4-amino-5-hydroxymethylpyrimidine diphosphate + H2O => 4-Amino-2-methyl-5-phosphomethylpyrimidine + H+ + Phosphate | cytosol | - | WP_018367597.1 | -
Isopentenyl-diphosphate D-isomerase | Isopentenyl diphosphate <=> Dimethylallyl diphosphate | cytosol | 5.3.3.2 | WP_018367395.1 | -
Dimethylallyltranstransferase | Dimethylallyl diphosphate + Isopentenyl diphosphate => Geranyl diphosphate + Diphosphate | cytosol | 2.5.1.1 | WP_018368270.1 | -
Geranyltranstransferase | Geranyl diphosphate + Isopentenyl diphosphate => Farnesyl diphosphate + Diphosphate | cytosol | 2.5.1.10 | WP_018368270.1 | -
Octaprenyl pyrophosphate synthase | Farnesyl diphosphate + 5 Isopentenyl diphosphate => All-trans-Octaprenyl diphosphate + 5 Diphosphate | cytosol | 2.5.1.90 | - | -
1,4-dihydroxy-2-naphthoate octaprenyltransferase | 1,4-Dihydroxy-2-naphthoate + H+ + All-trans-Octaprenyl diphosphate => 2-Demethylmenaquinol 8 + CO2 + Diphosphate | cytosol | 2.5.1.74 | - | -
S-adenosylmethione:2-demthylmenaquinole methyltransferase (menaquinone 8) | 2-Demethylmenaquinol 8 + S-Adenosyl-L-methionine => S-Adenosyl-L-homocysteine + H+ + Menaquinol 8 | cytosol | 2.1.1.163 | - | -
NAD diphosphatase | H2O + Nicotinamide adenine dinucleotide => AMP + 2 H+ + NMN | cytosol | 3.6.1.9 | WP_018367367.1 | -
Nicotinamide-nucleotide adenylyltransferase | ATP + H+ + NMN => Nicotinamide adenine dinucleotide + Diphosphate | cytosol | 2.7.7.18 | WP_018367611.1 | -
Nicotinamide-nucleotide amidase | H2O + NMN => Ammonium + Nicotinate D-ribonucleotide | cytosol | 3.5.1.42 | - | -
NAD kinase | ATP + Nicotinamide adenine dinucleotide => ADP + H+ + Nicotinamide adenine dinucleotide phosphate | cytosol | 2.7.1.23 | WP_018367891.1 | -
NADP phosphatase | H2O + Nicotinamide adenine dinucleotide phosphate => Nicotinamide adenine dinucleotide + Phosphate | cytosol | 3.1.3.- | - | -
NAD synthase (nh3) | ATP + Deamino-NAD+ + Ammonium => AMP + H+ + Nicotinamide adenine dinucleotide + Diphosphate | cytosol | 6.3.1.5 | WP_018367488.1 or WP_018367954.1 | -
Nicotinamidase | H2O + Nicotinamide => Nicotinate + Ammonium | cytosol | 3.5.1.19 | WP_018367613.1 or WP_018367977.1 | -
Naphthoate synthase | O-Succinylbenzoyl-CoA => Coenzyme A + 1,4-Dihydroxy-2-naphthoate | cytosol | 4.1.3.36 | - | -
Pantothenate kinase | ATP + (R)-Pantothenate => D-4'-Phosphopantothenate + ADP + H+ | cytosol | 2.7.1.33 | WP_018368576.1 | -
Phosphopantothenate-cysteine ligase | D-4'-Phosphopantothenate + CTP + L-Cysteine => N-((R)-4-Phosphopantothenoyl)-L-cysteine + CMP + H+ + Diphosphate | cytosol | 6.3.2.5 | WP_018367330.1 or WP_018367331.1 | -
Phosphopantothenoylcysteine decarboxylase | N-((R)-4-Phosphopantothenoyl)-L-cysteine + H+ => CO2 + Pantetheine 4'-phosphate | cytosol | 4.1.1.36 | WP_018367330.1 or WP_018367331.1 | -
Pantetheine-phosphate adenylyltransferase | ATP + H+ + Pantetheine 4'-phosphate => Dephospho-CoA + Diphosphate | cytosol | 2.7.7.3 | WP_018368554.1 | -
Dephospho-CoA kinase | ATP + Dephospho-CoA => ADP + Coenzyme A + H+ | cytosol | 2.7.1.24 | WP_026216650.1 | -
Pyridoxal kinase | ATP + Pyridoxal => ADP + H+ + Pyridoxal 5'-phosphate | cytosol | 2.7.1.35 | - | -
D-alanine transaminase | D-Alanine + Pyridoxal 5'-phosphate => Pyridoxamine 5'-phosphate + Pyruvate | cytosol | - | WP_018368595.1 | -
Hypothetical enyme | H2O + Pyridoxamine 5'-phosphate => Phosphate + Pyridoxamine | cytosol | 3.1.3.74 | WP_018368662.1 | -
Pyridoxamine 5'-phosphate oxidase | H2O + O2 + Pyridoxamine 5'-phosphate => Hydrogen peroxide + Ammonium + Pyridoxal 5'-phosphate | cytosol | 1.4.3.5 | - | -
Alanine transaminase | L-Alanine + Pyridoxal 5'-phosphate => Pyridoxamine 5'-phosphate + Pyruvate | cytosol | - | WP_018368595.1 | -
Riboflavin kinase | ATP + Riboflavin => ADP + FMN + H+ | cytosol | 2.7.1.26 | WP_018368638.1 | -
FMN adenylyltransferase | ATP + FMN + H+ => Flavin adenine dinucleotide oxidized + Diphosphate | cytosol | 2.7.7.2 | WP_018368638.1 | -
Ribosylnicotinamide kinase | ATP + N Ribosylnicotinamide C11H15N2O5 => ADP + H+ + NMN | cytosol | 2.7.1.22 | WP_018367696.1 | -
4-Hydroxy-L-threonine kinase | 4-Hydroxy-L-threonine + ATP => ADP + H+ + O-Phospho-4-hydroxy-L-threonine | cytosol | 2.7.1 | - | -
4-Hydroxy-L-threonine synthase | H2O + O-Phospho-4-hydroxy-L-threonine => 4-Hydroxy-L-threonine + Phosphate | cytosol | 4.2.3.1 | WP_018368507.1 | -
Pyridoxine 5-phosphate phosphatase | H2O + Pyridoxine 5'-phosphate => Phosphate + Pyridoxine | cytosol | 3.1.3.74 | WP_018367597.1 or WP_018368662.1 or WP_018368712.1 | -
Pyridoxine kinase | ATP + Pyridoxine => ADP + H+ + Pyridoxine 5'-phosphate | cytosol | 2.7.1.35 | - | -

Genes: WP_018367597.1, WP_018368507.1, WP_018368652.1, WP_018368595.1, WP_018367349.1, WP_018369172.1, WP_026216565.1, WP_018368270.1, WP_018367269.1, WP_018368002.1, WP_018368274.1, WP_018368859.1, WP_018368860.1, WP_018368907.1, WP_026216650.1, WP_018368026.1, WP_018368638.1, WP_083907113.1, WP_018367427.1, WP_018369171.1, WP_018367890.1, WP_018368085.1, WP_018367689.1, WP_018368662.1, WP_018367395.1, WP_018367367.1, WP_018367891.1, WP_018367488.1, WP_018367954.1, WP_018367611.1, WP_018367613.1, WP_018367977.1, WP_018368712.1, WP_018368576.1, WP_018367330.1, WP_018367331.1, WP_018368554.1, WP_018367696.1